D-ribose degradation in Powellomyces hirtus

Class: Carbohydrate metabolism. Proteins placed by automatic annotation (unreviewed entries).

Sub-pathway: D-ribose 5-phosphate from beta-D-ribopyranose
Step 2 of 2: ribokinase (EC 2.7.1.15). Genes: PhCBS80983_g02184 (A0A507E7F0)
  D-ribose + ATP = D-ribose 5-phosphate + ADP + H(+) [RHEA:13697]
